Clusters of the STRING functional association network
Organism: Pan troglodytes

Neomycin, kanamycin and gentamicin biosynthesis, and Glucose-6-phosphatase: HKDC1, HK1, G6PC3, HK2, G6PC2, HK3
Pentose-phosphate shunt, non-oxidative branch, and Carbohydrate/purine kinase, PfkB, conserved site: DERA, RBKS, RPIA, PGM2, TKT, RPE
Fructose 2,6-bisphosphate metabolic process: PFKFB2, TIGAR, PFKFB4, PFKFB3, PFKFB1
Pentose-phosphate shunt, oxidative branch: PGLS, G6PD, PGD, ENSPTRP00000068751, H6PD, ENSPTRP00000084510
Mixed, incl. One-carbon metabolic process, and De novo AMP biosynthetic process: MTHFR, CTH, SELENBP1, IBA57, MAT1A, LIPT2, ALDH1L2, MTHFD1, MTFMT, TAT, PIPOX, TYMS, MTHFD2, MAT2A, LIPT1, DIDO1, CBS, ALAS1, LIAS, PPAT, DMGDH, BHMT, DHFR, MAT2B, GNMT, MTHFD1L, GGH, SARDH, GART, GCAT, MTR, SHMT2, ENSPTRP00000063651, ENSPTRP00000064422, AHCYL1, FTCD, MTHFD2L, PDPR, LOC742399, AHCYL2, SHMT1, ALAS2, LOC463989, ENSPTRP00000077512, ENSPTRP00000081875, ENSPTRP00000082302, LOC736372, GART-2, DAO, ENSPTRP00000084905, ALDH1L1, FPGS, ENSPTRP00000086258, AHCY, PAICS, MTHFS, DHFR2, ENSPTRP00000092611, ENSPTRP00000092796
Mixed, incl. Tetrahydrofolate metabolic process, and One-carbon metabolism: MTHFR, CTH, SELENBP1, IBA57, MAT1A, LIPT2, ALDH1L2, MTHFD1, MTFMT, TAT, TYMS, MTHFD2, MAT2A, LIPT1, DIDO1, CBS, LIAS, PPAT, DMGDH, BHMT, DHFR, MAT2B, MTHFD1L, GGH, GART, MTR, SHMT2, ENSPTRP00000063651, ENSPTRP00000064422, AHCYL1, FTCD, MTHFD2L, PDPR, LOC742399, AHCYL2, SHMT1, ENSPTRP00000077512, ENSPTRP00000081875, ENSPTRP00000082302, LOC736372, GART-2, ENSPTRP00000084905, ALDH1L1, FPGS, ENSPTRP00000086258, AHCY, PAICS, MTHFS, DHFR2, ENSPTRP00000092611, ENSPTRP00000092796
Tetrahydrofolate metabolic process, and Glycine cleavage complex: IBA57, LIPT2, ALDH1L2, MTHFD1, MTFMT, TYMS, MTHFD2, LIPT1, LIAS, PPAT, DHFR, MTHFD1L, GGH, GART, SHMT2, ENSPTRP00000063651, ENSPTRP00000064422, FTCD, MTHFD2L, PDPR, LOC742399, SHMT1, ENSPTRP00000077512, ENSPTRP00000081875, ENSPTRP00000082302, LOC736372, GART-2, ENSPTRP00000084905, ALDH1L1, FPGS, ENSPTRP00000086258, PAICS, MTHFS, DHFR2, ENSPTRP00000092611
Tetrahydrofolate metabolic process, and De novo AMP biosynthetic process: ALDH1L2, MTHFD1, MTFMT, TYMS, MTHFD2, PPAT, DHFR, MTHFD1L, GGH, GART, SHMT2, ENSPTRP00000063651, ENSPTRP00000064422, FTCD, MTHFD2L, SHMT1, ENSPTRP00000082302, GART-2, ENSPTRP00000084905, ALDH1L1, FPGS, ENSPTRP00000086258, PAICS, MTHFS, DHFR2, ENSPTRP00000092611
One carbon pool by folate: ALDH1L2, MTHFD1, MTFMT, TYMS, MTHFD2, DHFR, GGH, GART, SHMT2, FTCD, MTHFD2L, ALDH1L1, FPGS, MTHFS, DHFR2
One carbon pool by folate: ALDH1L2, MTHFD1, MTFMT, MTHFD2, GART, SHMT2, FTCD, MTHFD2L, ALDH1L1, MTHFS
Tetrahydrofolate dehydrogenase/cyclohydrolase, conserved site, and PurM-like, N-terminal domain: MTHFD1, MTHFD2, GART, SHMT2, MTHFD2L
Dihydrofolate reductase, and Tetrahydrofolylpolyglutamate metabolic process: TYMS, DHFR, GGH, FPGS, DHFR2
Purine nucleobase biosynthetic process, and Formate--tetrahydrofolate ligase: PPAT, MTHFD1L, ENSPTRP00000063651, ENSPTRP00000064422, SHMT1, ENSPTRP00000082302, GART-2, ENSPTRP00000086258, PAICS, ENSPTRP00000092611
Purine nucleobase biosynthetic process: PPAT, MTHFD1L, SHMT1, GART-2, PAICS
Nascent polypeptide-associated complex: BTF3, NACA2, CK820_G0046635, ENSPTRP00000067117, TTC5, ENSPTRP00000072208, ENSPTRP00000081745, ENSPTRP00000084090, ENSPTRP00000084399, ENSPTRP00000085745, NACA
Glycine cleavage complex, and Glycine cleavage T-protein C-terminal barrel domain: IBA57, PDPR, LOC742399, ENSPTRP00000081875, LOC736372
Negative regulation of protein localization to endoplasmic reticulum: BTF3, NACA2, CK820_G0046635, ENSPTRP00000084090, ENSPTRP00000085745
S-adenosylmethionine metabolic process, and Homocysteine-binding domain: MTHFR, CTH, SELENBP1, MAT1A, TAT, MAT2A, DIDO1, CBS, DMGDH, BHMT, MAT2B, MTR, AHCYL1, AHCYL2, AHCY, ENSPTRP00000092796
Mixed, incl. Adenosylhomocysteinase-like, and Homocysteine-binding domain: MTHFR, CTH, SELENBP1, CBS, DMGDH, BHMT, MTR, AHCYL1, AHCYL2, AHCY
Adenosylhomocysteinase-like, and Cysteine biosynthetic process: CTH, CBS, AHCYL1, AHCYL2, AHCY
Methionine adenosyltransferase complex, and Aminotransferases, class-I, pyridoxal-phosphate-binding site: MAT1A, TAT, MAT2A, DIDO1, MAT2B
Sarcosine metabolic process, and N-succinyltransferase activity: PIPOX, ALAS1, GNMT, SARDH, ALAS2, DAO
L-serine metabolic process, and Threonine synthase-like: PHGDH, THNSL1, SDS, SDSL, SRR, ILVBL, THNSL2, PSPH, RIDA, PSAT1, HMGCLL1, BCAT1, ENSPTRP00000065447, ENSPTRP00000065677, LOC465383, ENSPTRP00000066929, PSPH-2, LOC465383-2, ENSPTRP00000082047, ENSPTRP00000086091
Tryptophan synthase beta chain-like, PALP domain superfamily, and Valine biosynthetic process: THNSL1, SDS, SDSL, SRR, ILVBL, THNSL2, PSPH, RIDA, HMGCLL1, BCAT1, LOC465383-2
L-serine ammonia-lyase activity, and L-phosphoserine phosphatase activity: SDS, SDSL, SRR, PSPH, LOC465383-2
L-serine biosynthetic process: PHGDH, PSAT1, ENSPTRP00000066929, PSPH-2, ENSPTRP00000082047, ENSPTRP00000086091
Mixed, incl. Glutamine family amino acid biosynthetic process, and Metal-dependent hydrolase, composite domain superfamily: CYB5RL, DPYD, GLUL, GLUD1, OAT, DPYSL4, TMEM109, GOLT1B, GLS2, TMEM116, HDC, DHODH, GCSH, NAGS, CNDP2, IAH1, GAD1, GLS, UPB1, AMT, UMPS, CDO1, LGSN, DPYS, CARNMT1, ASS1, OTC, FAAH2, GLDC, GOLT1A, DPYSL5, ASL, ADO, ENSPTRP00000062039, CNDP1, CRMP1, DPYSL2, LOC461877, LOC100609621, ENSPTRP00000071015, ENSPTRP00000071311, SLC23A2, ENSPTRP00000073414, ASL-2, DPYSL3, ENSPTRP00000082721, FADS6, ALDH18A1, CSAD, ENSPTRP00000084640, ENSPTRP00000085408, CAD, CARNS1, CPS1, ENSPTRP00000087913, LOC473221, GAD2, ENSPTRP00000092516, GADL1
Mixed, incl. Glutamine family amino acid biosynthetic process, and Metal-dependent hydrolase, composite domain superfamily: CYB5RL, DPYD, GLUL, GLUD1, OAT, DPYSL4, TMEM109, GOLT1B, GLS2, TMEM116, DHODH, GCSH, NAGS, IAH1, GLS, UPB1, AMT, UMPS, LGSN, DPYS, ASS1, OTC, FAAH2, GLDC, GOLT1A, DPYSL5, ASL, ENSPTRP00000062039, CRMP1, DPYSL2, LOC461877, LOC100609621, ENSPTRP00000071015, ENSPTRP00000071311, SLC23A2, ENSPTRP00000073414, ASL-2, DPYSL3, ENSPTRP00000082721, FADS6, ALDH18A1, ENSPTRP00000084640, ENSPTRP00000085408, CAD, CPS1, ENSPTRP00000087913, LOC473221, ENSPTRP00000092516
Glutamine family amino acid biosynthetic process, and Glu/Leu/Phe/Val dehydrogenase, dimerisation domain: GLUL, GLUD1, OAT, TMEM109, GLS2, GCSH, NAGS, IAH1, GLS, AMT, LGSN, ASS1, OTC, FAAH2, GLDC, ASL, ENSPTRP00000062039, LOC461877, LOC100609621, ENSPTRP00000071015, ENSPTRP00000071311, ENSPTRP00000073414, ASL-2, ENSPTRP00000082721, FADS6, ALDH18A1, ENSPTRP00000084640, ENSPTRP00000085408, CPS1, ENSPTRP00000087913, LOC473221, ENSPTRP00000092516
Glutamate and glutamine metabolism, and Glycine catabolic process: GLUL, GLUD1, OAT, TMEM109, GLS2, GCSH, IAH1, GLS, AMT, LGSN, FAAH2, GLDC, ENSPTRP00000082721, FADS6, ALDH18A1, ENSPTRP00000084640, ENSPTRP00000085408, LOC473221, ENSPTRP00000092516
Mixed, incl. Glutamate dehydrogenase (NAD+) activity, and Glutamine synthetase, catalytic domain: OAT, TMEM109, IAH1, LGSN, FAAH2, ENSPTRP00000082721, FADS6, ALDH18A1, ENSPTRP00000084640, ENSPTRP00000085408, LOC473221, ENSPTRP00000092516
Glutamine synthetase, catalytic domain, and Negative regulator of p53/TP53: TMEM109, IAH1, LGSN, FADS6, LOC473221
Glutamate dehydrogenase (NAD+) activity, and Amino acid kinase activity: OAT, ENSPTRP00000082721, ALDH18A1, ENSPTRP00000084640, ENSPTRP00000085408
D-Glutamine and D-glutamate metabolism, and Glycine catabolic process: GLUL, GLUD1, GLS2, GCSH, GLS, AMT, GLDC
Arginine biosynthetic process: NAGS, ASS1, OTC, ASL, ENSPTRP00000062039, LOC461877, LOC100609621, ENSPTRP00000071015, ENSPTRP00000071311, ASL-2, CPS1, ENSPTRP00000087913
Arginine biosynthetic process, and Arginine catabolic process to proline: NAGS, ASS1, OTC, ASL, LOC100609621, ENSPTRP00000071311, CPS1
Hydantoinase/dihydropyrimidinase, and Pyrimidine biosynthesis: CYB5RL, DPYSL4, GOLT1B, TMEM116, DHODH, UMPS, GOLT1A, DPYSL5, CRMP1, DPYSL2, SLC23A2, DPYSL3, CAD
Pyrimidine biosynthesis, and Protein transport protein Got1: CYB5RL, DHODH, UMPS, GOLT1A, CAD
Taurine and hypotaurine metabolism, and Cytosolic nonspecific dipeptidase/DUG1: HDC, CNDP2, GAD1, CDO1, CARNMT1, ADO, CNDP1, CSAD, CARNS1, GAD2, GADL1
Taurine and hypotaurine metabolism: GAD1, CDO1, ADO, CSAD, GAD2, GADL1
